Organism: Chitinibacter bivalviorum. Proteins placed by automatic annotation (unreviewed entries).

Member: ribonucleoside-diphosphate reductase (EC 1.17.4.1). Genes: HQ393_06790 (A0A7H9BHG8), HQ393_06775 (A0A7H9BI87)
  a 2'-deoxyribonucleoside 5'-diphosphate + [thioredoxin]-disulfide + H2O = a ribonucleoside 5'-diphosphate + [thioredoxin]-dithiol [RHEA:23252]

Pathway: DNA replication (genetic information processing) in Chitinibacter bivalviorum.
